Pathway: Citrate cycle (TCA cycle) - Agrilus planipennis (emerald ash borer)
KEGG pathway apln00020
Organism: Agrilus planipennis (emerald ash borer) (Eukaryotes > Animals > Insects > Coleoptera)
Projected from a reference pathway through KEGG orthologs, so not all of it need apply to this organism.
Class: Metabolism > Carbohydrate metabolism

The citrate cycle (TCA cycle, Krebs cycle) is an important aerobic pathway for the final steps of the oxidation of carbohydrates and fatty acids. The cycle starts with acetyl-CoA, the activated form of acetate, derived from glycolysis and pyruvate oxidation for carbohydrates and from beta oxidation of fatty acids. The two-carbon acetyl group in acetyl-CoA is transferred to the four-carbon compound of oxaloacetate to form the six-carbon compound of citrate. In a series of reactions two carbons in citrate are oxidized to CO2 and the reaction pathway supplies NADH for use in the oxidative phosphorylation and other metabolic processes. The pathway also supplies important precursor metabolites including 2-oxoglutarate. At the end of the cycle the remaining four-carbon part is transformed back to oxaloacetate. According to the genome sequence data, many organisms seem to lack genes for the full cycle, but contain genes for specific segments.

Citrate cycle (TCA cycle, Krebs cycle) (module M00009, complete in this genome):
1. Acetyl-CoA + Oxaloacetate <=> Citrate. Citrate + CoA <=> Acetyl-CoA + H2O + Oxaloacetate (R00351, EC 2.3.3.1). Catalysed by citrate synthase: kdn (108737743).
2. Citrate <=> Isocitrate. Citrate <=> cis-Aconitate + H2O (R01325, EC 4.2.1.3). Catalysed by aconitate hydratase: 108737703. Then: Isocitrate <=> cis-Aconitate + H2O (R01900, EC 4.2.1.3). Catalysed by aconitate hydratase: 108737703. Alternatively: Citrate <=> Isocitrate (R01324, EC 4.2.1.3). Catalysed by aconitate hydratase: 108737703.
3. Isocitrate => 2-Oxoglutarate. Isocitrate + NADP+ <=> Oxalosuccinate + NADPH + H+ (R01899, EC 1.1.1.42). Catalysed by isocitrate dehydrogenase: Idh (108744391). Then: Oxalosuccinate <=> 2-Oxoglutarate + CO2 (R00268, EC 1.1.1.42). Catalysed by isocitrate dehydrogenase: Idh. Alternatively: Isocitrate + NADP+ <=> 2-Oxoglutarate + CO2 + NADPH + H+ (R00267, EC 1.1.1.42). Catalysed by isocitrate dehydrogenase: Idh. Alternatively: Isocitrate + NAD+ <=> 2-Oxoglutarate + CO2 + NADH + H+ (R00709, EC 1.1.1.41). Catalysed by isocitrate dehydrogenase (NAD+): 108741147, 108742097, Idh3a (108733826), Idh3b (108745217).
4. 2-Oxoglutarate + Enzyme N6-(lipoyl)lysine => [Dihydrolipoyllysine-residue succinyltransferase] S-succinyldihydrolipoyllysine. 2-Oxoglutarate + Thiamin diphosphate <=> 3-Carboxy-1-hydroxypropyl-ThPP + CO2 (R00621, EC 1.2.4.2). Catalysed by 2-oxoglutarate dehydrogenase E1 component: Nc73EF (108733029). Then: 3-Carboxy-1-hydroxypropyl-ThPP + Enzyme N6-(lipoyl)lysine <=> [Dihydrolipoyllysine-residue succinyltransferase] S-succinyldihydrolipoyllysine + Thiamin diphosphate (R03316, EC 1.2.4.2). Catalysed by 2-oxoglutarate dehydrogenase E1 component: Nc73EF. Alternatively: 2-Oxoglutarate + Enzyme N6-(lipoyl)lysine <=> [Dihydrolipoyllysine-residue succinyltransferase] S-succinyldihydrolipoyllysine + CO2 (R01700, EC 1.2.4.2). Catalysed by 2-oxoglutarate dehydrogenase E1 component: Nc73EF.
5. [Dihydrolipoyllysine-residue succinyltransferase] S-succinyldihydrolipoyllysine <=> Succinyl-CoA + Enzyme N6-(dihydrolipoyl)lysine. Succinyl-CoA + Enzyme N6-(dihydrolipoyl)lysine <=> CoA + [Dihydrolipoyllysine-residue succinyltransferase] S-succinyldihydrolipoyllysine (R02570, EC 2.3.1.61). Catalysed by 2-oxoglutarate dehydrogenase E2 component (dihydrolipoamide succinyltransferase): 108735488.
6. Enzyme N6-(dihydrolipoyl)lysine <=> Enzyme N6-(lipoyl)lysine. Enzyme N6-(dihydrolipoyl)lysine + NAD+ <=> Enzyme N6-(lipoyl)lysine + NADH + H+ (R07618, EC 1.8.1.4). Catalysed by dihydrolipoyl dehydrogenase: 108734247.
7. Succinyl-CoA <=> Succinate. GTP + Succinate + CoA <=> GDP + Orthophosphate + Succinyl-CoA (R00432, EC 6.2.1.4). Catalysed by succinyl-CoA synthetase alpha subunit: 112905622, 108745061; succinyl-CoA synthetase beta subunit: ScsbetaG (108739916), 108742736, ScsbetaA (108733718). Alternatively: ITP + Succinate + CoA <=> IDP + Orthophosphate + Succinyl-CoA (R00727, EC 6.2.1.4). Catalysed by succinyl-CoA synthetase alpha subunit: 112905622, 108745061; succinyl-CoA synthetase beta subunit: ScsbetaG, 108742736, ScsbetaA.
8. Succinate <=> Fumarate. Quinone + Succinate <=> Hydroquinone + Fumarate (R02164, EC 1.3.5.1). Catalysed by succinate dehydrogenase (ubiquinone) flavoprotein subunit: 108741949, 108734889; succinate dehydrogenase (ubiquinone) iron-sulfur subunit: 112906072, 108737215, SdhB (108733599); succinate dehydrogenase (ubiquinone) cytochrome b560 subunit: 108738376, 108738399; succinate dehydrogenase (ubiquinone) membrane anchor subunit: SdhD (112905956), 108743913.
9. Fumarate <=> (S)-Malate. (S)-Malate <=> Fumarate + H2O (R01082, EC 4.2.1.2). Catalysed by fumarate hydratase, class II: 112904913, 112904915, 108739700, 108739701, 108733027.
10. (S)-Malate <=> Oxaloacetate. (S)-Malate + NAD+ <=> Oxaloacetate + NADH + H+ (R00342, EC 1.1.1.37). Catalysed by malate dehydrogenase: 108743830, 108735046, 108740407, 108740408, Mdh1 (108735089); malate dehydrogenase: 108732688, 112905664, 108737990, 108741992, 108744356.

Pyruvate oxidation, pyruvate => acetyl-CoA (module M00307, complete in this genome):
1. Pyruvate + Thiamin diphosphate => 2-(alpha-Hydroxyethyl)thiamine diphosphate. Pyruvate + Thiamin diphosphate <=> 2-(alpha-Hydroxyethyl)thiamine diphosphate + CO2 (R00014, EC 1.2.4.1). Catalysed by pyruvate dehydrogenase E1 component subunit alpha: 108740283, 108741758, 108734458; pyruvate dehydrogenase E1 component subunit beta: 108735680, 108735681.
2. 2-(alpha-Hydroxyethyl)thiamine diphosphate + Enzyme N6-(lipoyl)lysine <=> [Dihydrolipoyllysine-residue acetyltransferase] S-acetyldihydrolipoyllysine + Thiamin diphosphate (R03270, EC 1.2.4.1). Catalysed by pyruvate dehydrogenase E1 component subunit alpha: 108740283, 108741758, 108734458; pyruvate dehydrogenase E1 component subunit beta: 108735680, 108735681.
3. [Dihydrolipoyllysine-residue acetyltransferase] S-acetyldihydrolipoyllysine <=> Acetyl-CoA + Enzyme N6-(dihydrolipoyl)lysine. Acetyl-CoA + Enzyme N6-(dihydrolipoyl)lysine <=> CoA + [Dihydrolipoyllysine-residue acetyltransferase] S-acetyldihydrolipoyllysine (R02569, EC 2.3.1.12). Catalysed by pyruvate dehydrogenase E2 component (dihydrolipoyllysine-residue acetyltransferase): muc (108743223).
Alternative to steps 1-3: Pyruvate => Acetyl-CoA. Pyruvate + CoA + NAD+ <=> Acetyl-CoA + CO2 + NADH + H+ (R00209, EC 1.2.1.104). Catalysed by pyruvate dehydrogenase E1 component subunit alpha: 108740283, 108741758, 108734458; pyruvate dehydrogenase E1 component subunit beta: 108735680, 108735681; dihydrolipoyl dehydrogenase: 108734247; pyruvate dehydrogenase E2 component (dihydrolipoyllysine-residue acetyltransferase): muc.
4. Enzyme N6-(dihydrolipoyl)lysine <=> Enzyme N6-(lipoyl)lysine. Reaction R07618 (108734247), as in step 6 of module M00009.

Further reactions:
Acetyl-CoA + Oxaloacetate <=> Citrate. ATP + Citrate + CoA <=> ADP + Orthophosphate + Acetyl-CoA + Oxaloacetate (R00352, EC 2.3.3.8). Catalysed by ATP citrate (pro-S)-lyase: 108732322.
Oxaloacetate => Phosphoenolpyruvate. GTP + Oxaloacetate <=> GDP + Phosphoenolpyruvate + CO2 (R00431, EC 4.1.1.32). Catalysed by phosphoenolpyruvate carboxykinase (GTP): 108742270.
Oxaloacetate => Phosphoenolpyruvate. ITP + Oxaloacetate <=> IDP + Phosphoenolpyruvate + CO2 (R00726, EC 4.1.1.32). Catalysed by phosphoenolpyruvate carboxykinase (GTP): 108742270.
Pyruvate => Oxaloacetate. ATP + Pyruvate + HCO3- <=> ADP + Orthophosphate + Oxaloacetate (R00344, EC 6.4.1.1). Catalysed by pyruvate carboxylase: 108742355.

Modules complete in this genome:
Citrate cycle, first carbon oxidation, oxaloacetate => 2-oxoglutarate (M00010)
Citrate cycle, second carbon oxidation, 2-oxoglutarate => oxaloacetate (M00011)
Gluconeogenesis, oxaloacetate => fructose-6P (M00003)
Citrate cycle (TCA cycle, Krebs cycle) (M00009)
Pyruvate oxidation, pyruvate => acetyl-CoA (M00307)
